# Phenylalanine metabolism - Pampinifervens florentissimum
KEGG pathway pflo00360
Organism: Pampinifervens florentissimum (Prokaryotes > Bacteria > Aquificota > Pampinifervens)
Derived from the reference map by orthology, which does not show that the pathway is active here.
Only part of this genome's gene assignments is listed here.
Class: Metabolism > Amino acid metabolism

Reactions:
* Phenylpyruvate <=> L-Phenylalanine. L-Phenylalanine + 2-Oxoglutarate <=> Phenylpyruvate + L-Glutamate (R00694, EC 2.6.1.1, 2.6.1.9). Catalysed by aspartate aminotransferase: G3M65_02265; histidinol-phosphate aminotransferase: hisC (G3M65_06135).
